One subsystem of EMBL GEMs Nioella nitratireducens SSW136, a genome-scale metabolic model of Nioella nitratireducens SSW136: 4 reactions and 1 gene.
The model file names no subsystems; reactions are grouped by the subsystem or pathway that their identifiers have in BiGG, VMH, KEGG or MetaCyc, so a group may be only a fragment of its pathway.

reaction | equation | compartment | EC | gene rule | PMID
Galactose 1 phosphate uridylyltransferase | Alpha-D-Galactose 1-phosphate + H+ + UTP ⇌ Diphosphate + UDPgalactose | cytosol | 2.7.7.64 | - | -
Raffinose galactohydrolase | H2O + Raffinose → D-Galactose + Sucrose | cytosol | 3.2.1.22 | WP_071673351.1 | -
Beta-glucuronidase (tryptophanyl) | H2O + Tryptophanyl-beta-D-glucuronide → D-Glucuronate + H+ + L-Tryptophan | cytosol | - | - | -
Glucuronosyltransferase (tryptophanyl) | L-Tryptophan + UDP-D-glucuronate ⇌ UDP + Tryptophanyl-beta-D-glucuronide | cytosol | - | - | -

Subsystem: Galactose metabolism